Organism: Brassica napus
Source: MapMan bin assignment (PLAZA 5.0)

Apoprotein component PsaA (2):
BNapus_Darmor_BZH_scaffold_287p00040, C09p29530

Component PsaJ (4):
C06p22980, A06p23140, C02p43560, C04p42980

Component PsaK (4):
A09p36080, C05p29330, C03p76720, A08p24490

Component PsaL (4):
A08p07360, A04p09140, C04p43050, C08p09050

Component PsaN (5):
A06p30750, A09p08510, C02p63110, C03p62290, C09p09640

Component PsaO (6):
A06p05400, A08p35240, A09p65930, C05p06520, C08p03620, C08p50030

Apoprotein component PsaB (1):
C09p40460

Component PsaC (6):
C04p22670, C07p33440, C09p24630, C09p40200, C09p40340, C09p40360

Component PsaD (2):
A09p02190, C09p02270

Component PsaE (7):
A01p09160, A03p58400, A07p00460, A08p19920, C01p10750, C07p56420, C08p11070

Component PsaF (5):
C05p30540 A07p09430 C07p14510 A08p10630 A09p34920

Component PsaG (6):
A05p17350 A06p00060 A08p00380 C03p93010 C06p10630 C06p16180

Component PsaH (8):
A05p33360, C06p07460, A08p02270, C05p50360, A01p37960, C01p48190, C03p90500, A06p01960

Component PsaI (5):
A06p23210 C09p29590 C09p54220 C09p54260 C09p54280

MapMan bin: Photosynthesis > photophosphorylation > photosystem I > PS-I complex
Identifier: 1.1.4.2
Parent bin: Photosynthesis > photophosphorylation > photosystem I
Child terms with annotated genes: Photosynthesis > photophosphorylation > photosystem I > PS-I complex > apoprotein component PsaA (2); Photosynthesis > photophosphorylation > photosystem I > PS-I complex > component PsaJ (4); Photosynthesis > photophosphorylation > photosystem I > PS-I complex > component PsaK (4); Photosynthesis > photophosphorylation > photosystem I > PS-I complex > component PsaL (4); Photosynthesis > photophosphorylation > photosystem I > PS-I complex > component PsaN (5); Photosynthesis > photophosphorylation > photosystem I > PS-I complex > component PsaO (6); Photosynthesis > photophosphorylation > photosystem I > PS-I complex > apoprotein component PsaB (1); Photosynthesis > photophosphorylation > photosystem I > PS-I complex > component PsaC (6); Photosynthesis > photophosphorylation > photosystem I > PS-I complex > component PsaD (2); Photosynthesis > photophosphorylation > photosystem I > PS-I complex > component PsaE (7); Photosynthesis > photophosphorylation > photosystem I > PS-I complex > component PsaF (5); Photosynthesis > photophosphorylation > photosystem I > PS-I complex > component PsaG (6); Photosynthesis > photophosphorylation > photosystem I > PS-I complex > component PsaH (8); Photosynthesis > photophosphorylation > photosystem I > PS-I complex > component PsaI (5)
